N-acetylneuraminate degradation in Micromonospora coxensis

Class: Amino-sugar metabolism. Proteins placed by automatic annotation (unreviewed entries).

Sub-pathway: D-fructose 6-phosphate from N-acetylneuraminate
Step 3 of 5: N-acylglucosamine-6-phosphate 2-epimerase (EC 5.1.3.9). Genes: nanE (GA0070614_0642, A0A1C5H0J5)
  an N-acyl-D-glucosamine 6-phosphate = an N-acyl-D-mannosamine 6-phosphate [RHEA:23932]
